# Lipid metabolism > fatty acid biosynthesis > endoplasmic reticulum-localized fatty acid elongase (FAE) system > fatty acid elongation complex > condensing enzyme activities

Organism: Glycine max
Source: MapMan bin assignment (PLAZA 5.0)

Lipid metabolism > fatty acid biosynthesis > endoplasmic reticulum-localized fatty acid elongase (FAE) system > fatty acid elongation complex > condensing enzyme activities > 3-ketoacyl-CoA synthase (KCS) (31):
- DDKCS (3-ketoacyl-CoA synthase 4-like)
- LOC100776052 (3-ketoacyl-CoA synthase 4)
- LOC100776947 (3-ketoacyl-CoA synthase 12)
- LOC100777403 (3-ketoacyl-CoA synthase 19)
- LOC100778487 (3-ketoacyl-CoA synthase 10)
- LOC100782027 (3-ketoacyl-CoA synthase 11)
- LOC100783247 (3-ketoacyl-CoA synthase 11)
- LOC100783404 (probable 3-ketoacyl-CoA synthase 21)
- LOC100784948 (3-ketoacyl-CoA synthase 15)
- LOC100785983 (3-ketoacyl-CoA synthase 11)
- LOC100790099 (3-ketoacyl-CoA synthase 11)
- LOC100790385 (3-ketoacyl-CoA synthase 1)
- LOC100790992 (3-ketoacyl-CoA synthase 12)
- LOC100791995 (3-ketoacyl-CoA synthase 20)
- LOC100794273 (3-ketoacyl-CoA synthase 11)
- LOC100797395 (3-ketoacyl-CoA synthase 11)
- LOC100801055 (3-ketoacyl-CoA synthase 7)
- LOC100801121 (3-ketoacyl-CoA synthase 11)
- LOC100803579 (3-ketoacyl-CoA synthase 20)
- LOC100809149 (3-ketoacyl-CoA synthase 12)
- LOC100810048 (3-ketoacyl-CoA synthase 12)
- LOC100811728 (3-ketoacyl-CoA synthase 6)
- LOC100813265 (3-ketoacyl-CoA synthase 5)
- LOC100813868 (3-ketoacyl-CoA synthase 15)
- LOC100815887 (3-ketoacyl-CoA synthase 6)
- LOC100816382 (3-ketoacyl-CoA synthase 4)
- LOC100816997 (3-ketoacyl-CoA synthase 6)
- LOC100817884 (3-ketoacyl-CoA synthase 11)
- LOC100818350 (3-ketoacyl-CoA synthase 6)
- LOC100818799 (3-ketoacyl-CoA synthase 10)
- LOC102669768 (3-ketoacyl-CoA synthase 19)

Lipid metabolism > fatty acid biosynthesis > endoplasmic reticulum-localized fatty acid elongase (FAE) system > fatty acid elongation complex > condensing enzyme activities > condensing enzyme (ELO) (5):
- LOC100782066 (elongation of fatty acids protein 3-like)
- LOC100787513 (elongation of fatty acids protein 3-like)
- LOC100790930 (elongation of fatty acids protein 3-like)
- LOC100806377 (elongation of fatty acids protein A)
- LOC121173729 (elongation of fatty acids protein 3-like)

Identifier: 5.1.6.1.4
Parent bin: Lipid metabolism > fatty acid biosynthesis > endoplasmic reticulum-localized fatty acid elongase (FAE) system > fatty acid elongation complex
Child terms with annotated genes: Lipid metabolism > fatty acid biosynthesis > endoplasmic reticulum-localized fatty acid elongase (FAE) system > fatty acid elongation complex > condensing enzyme activities > 3-ketoacyl-CoA synthase (KCS) (31); Lipid metabolism > fatty acid biosynthesis > endoplasmic reticulum-localized fatty acid elongase (FAE) system > fatty acid elongation complex > condensing enzyme activities > condensing enzyme (ELO) (5)
